7-cyano-7-deazaguanine biosynthesis in Corticimicrobacter populi

Class: Purine metabolism. Proteins placed by automatic annotation (unreviewed entries).

Member: 6-carboxytetrahydropterin synthase (EC 4.1.2.50). Genes: DD235_03830 (A0A2V1K224)
  7,8-dihydroneopterin 3'-triphosphate + H2O = 6-carboxy-5,6,7,8-tetrahydropterin + triphosphate + acetaldehyde + 2 H(+) [RHEA:27966]
Member: 7-carboxy-7-deazaguanine synthase (EC 4.3.99.3). Genes: queE (DD235_03825, A0A2V1K725)
  6-carboxy-5,6,7,8-tetrahydropterin + H(+) = 7-carboxy-7-carbaguanine + NH4(+) [RHEA:27974]
Member: 7-cyano-7-deazaguanine synthase (EC 6.3.4.20). Genes: queC (DD235_14530, A0A2V1JUR1)
  7-carboxy-7-carbaguanine + NH4(+) + 2 ATP = 7-cyano-7-carbaguanine + 2 AMP + 2 diphosphate + 2 H(+) [RHEA:27982]
